2'-deoxymugineic acid phytosiderophore biosynthesis

Organism: Theobroma cacao
Source: CocoaCyc enzyme list, placed on PMN pathways by enzyme name (computationally predicted pathway/genome database)

Identifier: PWY-5912
Synonyms: DMA biosynthesis; Fe acquisition; iron acquisition; strategy II Fe-acquisition
Pathway class: Siderophore and Metallophore Biosynthesis
Linked pathways: 2'-deoxymugineate -> iron reduction and absorption -> Fe(III)-phytosiderophore transport -> hydroxylated mugineic acid phytosiderophore biosynthesis
Expected taxonomic range: Poaceae
Expected taxonomic range: Poaceae
References: PMID 16926158, 18034312, 15781441, 17951455, 11346963

Summary (from the reference record of this pathway):
Higher plants display different mechanisms of iron absorption the dicots and non-grass monocots extrude both protons and reducing substances from the roots and increase ferric reductases activity in the root plasma membrane in response to Fe deficiency referred to as Strategy I or iron reduction and absorption. The graminaceous monocots or Strategy II plants solubilize Fe by secreting phytosiderophores or mugineate's as seen in Fe(III)-phytosiderophore transport. The uptake is said to be facilitated by a putative transporter for the phytosiderophore-ferric Fe(III)-PS complex without a reduction process. The secreted mugineate's solubilize Fe3+ in the rhizosphere and is reabsorbed as Fe(III)-MA complex into the root plasma membrane [PMID 15781441]. Among the grasses rice is the least efficient in Fe uptake and is prone to Fe deficiency. A mutant isolated with a defective nicotianamine transferase 1 NAAT enzyme exhibited higher Fe accumulation, it is shown that the interruption of MA biosynthesis increases the plant's potential to trigger latent Fe-accumulation systems in rice [PMID 17951455]. NAS and NAATactivities have to increase for a corresponding increase in the secretion of MA's in Fe-deficient plants. Metabolic engineering of these enzymes in Fe-deficient crops is a desired goal in agricultural biotechnology. Hordeum vulgare is resistant to Fe deficiency and most of the genes and corresponding enzymes of mugineate biosynthetic pathway have been isolated and characterized [PMID 11346963]. All these enzymes are expressed in roots of Fe-deficient plants.

Steps:
1. ATP + L-methionine + H2O => S-adenosyl-L-methionine + phosphate + diphosphate (EC 2.5.1.6; S-ADENMETSYN-RXN)
   enzyme: methionine adenosyltransferase, encoded by Thecc.05G328200, Thecc.01G322800, Thecc.05G068700, Thecc.04G311300
2. S-adenosyl-L-methionine => 3 H+ + L-nicotianamine + 3 S-methyl-5'-thioadenosine (EC 2.5.1.43; 2.5.1.43-RXN)
   enzyme: nicotianamine synthase, encoded by Thecc.05G323100, Thecc.09G170500, Thecc.04G298800
3. L-nicotianamine + 2-oxoglutarate <=> L-glutamate + 3''-deamino-3''-oxonicotianamine (EC 2.6.1.80; 2.6.1.80-RXN)
   enzyme: nicotianamine transferase, encoded by Thecc.02G184800, Thecc.02G184900
4. 3''-deamino-3''-oxonicotianamine + NAD(P)H + H+ => 2'-deoxymugineate + NAD(P)+ (EC 1.1.1.285; 1.1.1.285-RXN)
   no enzyme is linked to this step in the database

Genes (9): Thecc.05G328200, Thecc.01G322800, Thecc.05G068700, Thecc.04G311300, Thecc.05G323100, Thecc.09G170500, Thecc.04G298800, Thecc.02G184800, Thecc.02G184900
